# RNA processing > organelle machinery > RNA modification > C-to-U RNA editing > PPR-type RNA editing factor activities > RNA editing factor (PGN)

Organism: Davidia involucrata
Source: MapMan bin assignment (PLAZA 5.0)

Genes assigned to this bin (1):
- Dinv24478

Identifier: 16.11.3.3.4.64
Parent bin: RNA processing > organelle machinery > RNA modification > C-to-U RNA editing > PPR-type RNA editing factor activities
